Methylglyoxal degradation in Sphingomonas yantingensis

Class: Secondary metabolite metabolism. Proteins placed by automatic annotation (unreviewed entries).

Sub-pathway: (R)-lactate from methylglyoxal
Step 2 of 2: hydroxyacylglutathione hydrolase (EC 3.1.2.6). Genes: gloB (FHR19_002893, A0A7W9AS21)
  an S-(2-hydroxyacyl)glutathione + H2O = a 2-hydroxy carboxylate + glutathione + H(+) [RHEA:21864]
